Pathway: Non-homologous end-joining - Pseudomonas vanderleydeniana
KEGG pathway pvw03450
Organism: Pseudomonas vanderleydeniana (Prokaryotes > Bacteria > other Gammaproteobacteria > Pseudomonas)
Genes are placed on KEGG's reference pathway by orthology. The organism may not use every step.
Class: Genetic Information Processing > Replication and repair

Nonhomologous end joining (NHEJ) eliminates DNA double-strand breaks (DSBs) by direct ligation. NHEJ involves binding of the KU heterodimer to double-stranded DNA ends, recruitment of DNA-PKcs (MRX complex in yeast), processing of ends, and recruitment of the DNA ligase IV (LIG4)-XRCC4 complex, which brings about ligation. A recent study shows that bacteria accomplish NHEJ using just two proteins (Ku and DNA ligase), whereas eukaryotes require many factors. NHEJ repairs DSBs at all stages of the cell cycle, bringing about the ligation of two DNA DSBs without the need for sequence homology, and so is error-prone.

Genes:
  HU752_016740: Ku protein [K10979]
  ligD (HU752_016745): DNA ligase D [K01971; EC 6.5.1.1]
